Gut microbiome atlas model msp_0363: alpha-Linolenic acid metabolism
Organism: Bacteroides cutis (metagenomic species pangenome msp_0363)
3 reactions.
The model file names no subsystems; reactions are grouped by the subsystem or pathway that their identifiers have in BiGG, VMH, KEGG or MetaCyc, so a group may be only a fragment of its pathway.

reaction | equation | compartment | EC | gene rule | PMID
rxn07679 | H2O + trans-2-Enoyl-OPC8-CoA => 3-Hydroxy-OPC8-CoA | cytosol | 4.2.1.17, 4.2.1.74 | - | -
rxn07683 | H2O + trans-2-Enoyl-OPC6-CoA => 3-Hydroxy-OPC6-CoA | cytosol | 4.2.1.17, 4.2.1.74 | - | -
rxn07687 | H2O + trans-2-Enoyl-OPC4-CoA => 3-Hydroxy-OPC4-CoA | cytosol | 4.2.1.17, 4.2.1.74 | - | -